Beta-ketoadipate pathway in Acinetobacter populi

Class: Aromatic compound metabolism. Proteins placed by automatic annotation (unreviewed entries).

Sub-pathway: 5-oxo-4,5-dihydro-2-furylacetate from catechol
Step 1 of 3: catechol 1,2-dioxygenase (EC 1.13.11.1). Genes: CAP51_13095 (A0A1Z9YVH6)
  catechol + O2 = cis,cis-muconate + 2 H(+) [RHEA:23852]
Step 3 of 3: muconolactone Delta-isomerase (EC 5.3.3.4). Genes: CAP51_13070 (A0A1Z9YVI1)
  (S)-muconolactone = (4,5-dihydro-5-oxofuran-2-yl)-acetate [RHEA:12348]
